Organism: Pseudoalteromonas peptidolytica F12-50-A1. Proteins placed by automatic annotation (unreviewed entries).

Member: phosphatidylglycerol--prolipoprotein diacylglyceryl transferase (EC 2.5.1.145). Genes: lgt (PPEP_a3071, A0A8I0MXD7)
  L-cysteinyl-[prolipoprotein] + a 1,2-diacyl-sn-glycero-3-phospho-(1'-sn-glycerol) = an S-1,2-diacyl-sn-glyceryl-L-cysteinyl-[prolipoprotein] + sn-glycerol 1-phosphate + H(+) [RHEA:56712]

Pathway: lipoprotein biosynthesis (diacylglyceryl transfer) (protein modification) in Pseudoalteromonas peptidolytica F12-50-A1.
